L-tryptophan degradation via pyruvate pathway in Alkaliphilus pronyensis

Class: Amino-acid degradation. Proteins placed by automatic annotation (unreviewed entries).

Sub-pathway: indole and pyruvate from L-tryptophan
Step 1 of 1: tryptophanase (EC 4.1.99.1). Genes: tnaA (F8154_02075, A0A6I0F5L2)
  L-tryptophan + H2O = indole + pyruvate + NH4(+) [RHEA:19553]
